Organism: Streptomyces violaceusniger Tu 4113. Proteins placed by automatic annotation (unreviewed entries).

Sub-pathway: UDP-alpha-D-glucuronate from UDP-alpha-D-glucose
Step 1 of 1: UDP-glucose 6-dehydrogenase (EC 1.1.1.22). Genes: Strvi_5504 (G2P5J4), Strvi_8436 (G2PAM6)
  UDP-alpha-D-glucose + 2 NAD(+) + H2O = UDP-alpha-D-glucuronate + 2 NADH + 3 H(+) [RHEA:23596]

Pathway: UDP-alpha-D-glucuronate biosynthesis (nucleotide-sugar biosynthesis) in Streptomyces violaceusniger Tu 4113.
